One subsystem of EMBL GEMs Aeromonas simiae CIP 107798, a genome-scale metabolic model of Aeromonas simiae CIP 107798: 6 reactions and 10 genes.
The model file names no subsystems; reactions are grouped by the subsystem or pathway that their identifiers have in BiGG, VMH, KEGG or MetaCyc, so a group may be only a fragment of its pathway.

- L-Glutamine + H2O → L-Glutamate + Ammonium in the periplasm. Glutaminase (EC 6.3.5.5), encoded by WP_042045020.1 or WP_042046859.1.
- ATP + L-Glutamate + Ammonium → ADP + L-Glutamine + H+ + Phosphate in the cytosol. Glutamine synthetase (EC 6.3.1.2), encoded by WP_042046687.1 or WP_042047224.1.
- L-Glutamine + H2O → L-Glutamate + Ammonium in the cytosol. Glutaminase (EC 6.3.5.5), encoded by WP_042044960.1 or WP_042046859.1 or WP_042048166.1.
- L-Glutamate + H2O + NAD+ → 2-Oxoglutarate + H+ + NADH + Ammonium in the cytosol. Glutamate dehydrogenase  NAD (EC 1.4.1.4), encoded by WP_042045172.1 or WP_042047546.1.
- L-Glutamate + H2O + NADP+ ⇌ 2-Oxoglutarate + H+ + NADPH + Ammonium in the cytosol. Glutamate dehydrogenase (NADP) (EC 1.4.1.4), encoded by WP_042047546.1.
- 2-Oxoglutarate + L-Glutamine + H+ + NADPH → 2 L-Glutamate + NADP+ in the cytosol. Glutamate synthase (NADPH) (EC 1.4.1.13), encoded by WP_042045054.1 and WP_042045055.1.

Subsystem: Glutamate metabolism